Fatty acid beta-oxidation in Mycobacterium decipiens

Class: Lipid metabolism. Proteins placed by automatic annotation (unreviewed entries).

Member: 3-hydroxyacyl-CoA dehydrogenase (EC 1.1.1.35). Genes: B8W66_15090 (A0A1X2LT71)
  a (3S)-3-hydroxyacyl-CoA + NAD(+) = a 3-oxoacyl-CoA + NADH + H(+) [RHEA:22432]
Other members. Genes: B8W66_08610 (A0A1X2LWE0)
